A KEGG organism pathway
Organism: Borreliella burgdorferi ZS7 (Prokaryotes > Bacteria > Spirochaetota > Borreliella)
Genes are placed on KEGG's reference pathway by orthology. The organism may not use every step.

## Interactions and regulation (reference wiring, genes placed by orthology)
Key: -> activation, -| inhibition, => induced expression, =| repressed expression, --- binding, -+- dissociation, ..> indirect effect, -/- lost interaction, ... state change.
Spermidine/Putrescine is linked to the complex of potA + BbuZS7_0661 [potB] + BbuZS7_0660 [potC] + BbuZS7_0659 [potD] (relation type not given)
Betaine/Choline/L-Proline is linked to the complex of BbuZS7_0146 [proV] + BbuZS7_0145 [proW] + BbuZS7_0144 [proX] (relation type not given)
Adenosine/Inosine/Uridine is linked to bmpB/bmpA/bmpC (relation type not given)

## Genes
BbuZS7_0659: spermidine/putrescine ABC transporter, spermidine/putrescine-binding periplasmic protein [K11069]
BbuZS7_0660: binding-protein-dependent transport systems inner membrane component domain protein [K11070]
BbuZS7_0661: putrescine transport system permease protein PotH [K11071]
potA (BbuZS7_0662): spermidine/putrescine ABC transporter, ATP-binding protein [K11072; EC 7.6.2.11]
BbuZS7_0144: glycine betaine, L-proline ABC transporter, glycine/betaine/L-proline-binding protein [K02002]
BbuZS7_0145: glycine betaine, L-proline ABC transporter, permease protein [K02001]
BbuZS7_0146: glycine betaine, L-proline ABC transporter, ATP-binding protein [K02000; EC 7.6.2.9]
bmpB (BbuZS7_0384): basic membrane protein [K07335]
bmpA (BbuZS7_0385): basic membrane protein [K07335]
bmpC (BbuZS7_0386): basic membrane protein [K07335]

Name of this pathway: ABC transporters - Borreliella burgdorferi ZS7
KEGG pathway bbz02010
Class: Environmental Information Processing > Membrane transport

The ATP-binding cassette (ABC) transporters form one of the largest known protein families, and are widespread in bacteria, archaea, and eukaryotes. They couple ATP hydrolysis to active transport of a wide variety of substrates such as ions, sugars, lipids, sterols, peptides, proteins, and drugs. The structure of a prokaryotic ABC transporter usually consists of three components; typically two integral membrane proteins each having six transmembrane segments, two peripheral proteins that bind and hydrolyze ATP, and a periplasmic (or lipoprotein) substrate-binding protein. Many of the genes for the three components form operons as in fact observed in many bacterial and archaeal genomes. On the other hand, in a typical eukaryotic ABC transporter, the membrane spanning protein and the ATP-binding protein are fused, forming a multi-domain protein with the membrane-spanning domain (MSD) and the nucleotide-binding domain (NBD).
